LPS O-antigen biosynthesis in Pseudidiomarina gelatinasegens

Class: Bacterial outer membrane biogenesis. Proteins placed by automatic annotation (unreviewed entries).

Member: dTDP-4-dehydrorhamnose reductase (EC 1.1.1.133). Genes: rfbD (EGC76_01635, A0A443Z7N8)
  dTDP-beta-L-rhamnose + NADP(+) = dTDP-4-dehydro-beta-L-rhamnose + NADPH + H(+) [RHEA:21796]
Member: UDP-N-acetylglucosamine--undecaprenyl-phosphate N-acetylglucosaminephosphotransferase (EC 2.7.8.33). Genes: wecA (EGC76_01665, A0A443Z7P1)
  di-trans,octa-cis-undecaprenyl phosphate + UDP-N-acetyl-alpha-D-glucosamine = N-acetyl-alpha-D-glucosaminyl-di-trans,octa-cis-undecaprenyl diphosphate + UMP [RHEA:28090]
